Glycosylphosphatidylinositol-anchor biosynthesis in Petasospora fabianii

Class: Glycolipid biosynthesis. Proteins placed by automatic annotation (unreviewed entries).

Other members. Genes: BON22_4760 (A0A061B1I9), BON22_3923 (A0A061B355), BON22_4941 (A0A1V2L069), BON22_4445 (A0A1V2L1V3), BON22_4693 (A0A1V2L2W7), BON22_2853 (A0A1V2L4Z5), BON22_3249 (A0A1V2L5K7), BON22_3061 (A0A1V2L5X9), BON22_1714 (A0A1V2LB11), BON22_0008 (A0A1V2LBR3), BON22_0652 (A0A1V2LCJ2), BON22_0905 (A0A1V2LDG4)
